3-Methylglutaconic Aciduria Type I (SMP0120663, PW121919)

Organism: Rattus norvegicus
Category: Metabolite Pathway / Disease

Summary
3-Methylglutaconic aciduria type 1 (3-Methylglutaconicaciduria; Aciduria, 3-methylglutaconic type I) is an autosomal recessive disease caused by a mutation in the AUH gene which codes for methylglutaconyl-CoA hydratase. A deficiency in this enzyme results in accumulation of 3-hydroxyisovaleric acid, 3-methylglutaconic acid, and methylglutaric acid in urine. Symptoms include hypoglycemia, low birth weight, coma, seizures, and mental retardation. Treatment includes a low protein diet.

Proteins
Medium-chain specific acyl-CoA dehydrogenase, mitochondrial (Acadm, P08503); Acetyl-CoA acetyltransferase, mitochondrial (Acat1, P17764); Short-chain specific acyl-CoA dehydrogenase, mitochondrial (Acads, P15651); Short/branched chain specific acyl-CoA dehydrogenase, mitochondrial (Acadsb, P70584); 2-oxoisovalerate dehydrogenase subunit beta, mitochondrial (Bckdhb, P35738); 2-oxoisovalerate dehydrogenase subunit alpha, mitochondrial (Bckdha, P11960); Enoyl-CoA hydratase, mitochondrial (Echs1, P14604); Branched-chain-amino-acid aminotransferase, cytosolic (Bcat1, P54690); Isovaleryl-CoA dehydrogenase, mitochondrial (Ivd, P12007); Methylcrotonoyl-CoA carboxylase subunit alpha, mitochondrial (Mccc1, Q5I0C3); Methylcrotonoyl-CoA carboxylase beta chain, mitochondrial (Mccc2, Q5XIT9); 3-ketoacyl-CoA thiolase, mitochondrial (Acaa2, P13437); 3-hydroxyisobutyryl-CoA hydrolase, mitochondrial (Hibch, Q5XIE6); 3-hydroxyisobutyrate dehydrogenase, mitochondrial (Hibadh, A1L107); Methylmalonate-semialdehyde dehydrogenase [acylating], mitochondrial (Aldh6a1, Q02253); Aldehyde dehydrogenase, mitochondrial (Aldh2, Q91ZD7); 3-hydroxyacyl-CoA dehydrogenase type-2 (Hsd17b10, Q9QYD4); Dihydrolipoyllysine-residue acetyltransferase component of pyruvate dehydrogenase complex, mitochondrial (Dlat, Q3B7V7); 4-aminobutyrate aminotransferase, mitochondrial (Abat, P50554); Dihydrolipoyl dehydrogenase, mitochondrial (Dld, Q6P6R2); Methylmalonyl CoA epimerase (Mcee, D4A197); Hydroxymethylglutaryl-CoA lyase, mitochondrial (Hmgcl, P97519); Propionyl-CoA carboxylase alpha chain, mitochondrial (Pcca, P14882); Propionyl-CoA carboxylase beta chain, mitochondrial (Pccb, P07633); Methylmalonyl CoA mutase (Mut, D3ZKG1); Aldehyde oxidase 1 (Aox1, Q9R240); Methylglutaconyl-CoA hydratase, mitochondrial (Auh, F1LU71); Hydroxymethylglutaryl-CoA synthase, mitochondrial (Hmgcs2, P22791); Succinyl-CoA:3-ketoacid coenzyme A transferase 1, mitochondrial (Oxct1, B2GV06)

Metabolites
(S)-3-Hydroxyisobutyric acid; (S)-3-Hydroxyisobutyryl-CoA; (S)-Methylmalonic acid semialdehyde; (S)-beta-Aminoisobutyric acid; 2-Methyl-1-hydroxypropyl-ThPP; 2-Methyl-3-hydroxybutyryl-CoA; 2-Methylacetoacetyl-CoA; 2-Methylbutyryl-CoA; 3-Hydroxy-3-methylglutaryl-CoA; 3-Hydroxyisovaleryl-CoA; 3-Methyl-1-hydroxybutyl-ThPP; 3-Methyl-2-oxovaleric acid; 3-Methylcrotonyl-CoA; 3-Methylglutaconyl-CoA; Acetoacetic acid; Acetoacetyl-CoA; Acetyl-CoA; Adenosine diphosphate; Adenosine triphosphate; Carbon dioxide; Coenzyme A; Dihydrolipoamide; Hydrogen Ion; Hydrogen carbonate; Hydrogen peroxide; Isobutyryl-CoA; Isovaleryl-CoA; Ketoleucine; L-Glutamic acid; L-Isoleucine; L-Leucine; L-Valine; Lipoamide; Methacrylyl-CoA; Methylmalonic acid; NAD; NADH; Oxoglutaric acid; Oxygen; Phosphate; Propionyl-CoA; R-Methylmalonyl-CoA; Reduced electron-transfer flavoprotein; S-(2-Methylbutanoyl)-dihydrolipoamide; S-(2-Methylpropionyl)-dihydrolipoamide-E; S-(3-Methylbutanoyl)-dihydrolipoamide-E; S-Methylmalonyl-CoA; Succinic acid; Succinyl-CoA; Thiamine pyrophosphate; Tiglyl-CoA; Water; electron-transfer flavoprotein; α-Ketoisovaleric acid

Reactions
1. Oxoglutaric acid + L-Valine => α-Ketoisovaleric acid + L-Glutamic acid; enzyme: Branched-chain-amino-acid aminotransferase, cytosolic (Bcat1); EC 2.6.1.42; in Cytosol
2. Oxoglutaric acid + L-Leucine => Ketoleucine + L-Glutamic acid; enzyme: Branched-chain-amino-acid aminotransferase, cytosolic (Bcat1); EC 2.6.1.42; in Cytosol
3. Oxoglutaric acid + L-Isoleucine => 3-Methyl-2-oxovaleric acid + L-Glutamic acid; enzyme: Branched-chain-amino-acid aminotransferase, cytosolic (Bcat1); EC 2.6.1.42; in Cytosol
4. 3-Hydroxyisovaleryl-CoA => Water + 3-Methylcrotonyl-CoA; enzyme: Enoyl-CoA hydratase, mitochondrial (Echs1); EC 4.2.1.17; in Mitochondrion
5. Oxoglutaric acid + (S)-beta-Aminoisobutyric acid <=> L-Glutamic acid + (S)-Methylmalonic acid semialdehyde; enzyme: 4-aminobutyrate aminotransferase, mitochondrial (Abat); in Mitochondrion
6. NAD + Water + (S)-Methylmalonic acid semialdehyde + Coenzyme A => Propionyl-CoA + Hydrogen carbonate + NADH; enzyme: Methylmalonate-semialdehyde dehydrogenase [acylating], mitochondrial (Aldh6a1); in Mitochondrion
7. Adenosine triphosphate + 3-Methylcrotonyl-CoA + Hydrogen carbonate => 3-Methylglutaconyl-CoA + Adenosine diphosphate; enzyme: Methylcrotonoyl-CoA carboxylase subunit alpha, mitochondrial (Mccc1), Methylcrotonoyl-CoA carboxylase beta chain, mitochondrial (Mccc2); EC 6.4.1.4; in Cytosol
8. Water + 3-Methylglutaconyl-CoA => 3-Hydroxy-3-methylglutaryl-CoA; enzyme: Methylglutaconyl-CoA hydratase, mitochondrial (Auh); EC 4.2.1.18; in Mitochondrion
9. 3-Hydroxy-3-methylglutaryl-CoA => Acetyl-CoA; enzyme: Hydroxymethylglutaryl-CoA lyase, mitochondrial (Hmgcl); EC 4.1.3.4; in Mitochondrion
10. 2 Acetyl-CoA => Acetoacetyl-CoA + Coenzyme A; enzyme: Acetyl-CoA acetyltransferase, mitochondrial (Acat1); EC 2.3.1.9; in Mitochondrion
11. Acetoacetyl-CoA + Water + Acetyl-CoA => Coenzyme A + 3-Hydroxy-3-methylglutaryl-CoA; enzyme: Hydroxymethylglutaryl-CoA synthase, mitochondrial (Hmgcs2); EC 2.3.3.10; in Mitochondrion
12. 3-Hydroxy-3-methylglutaryl-CoA => Acetoacetic acid; enzyme: Hydroxymethylglutaryl-CoA lyase, mitochondrial (Hmgcl); EC 4.1.3.4; in Mitochondrial Matrix
13. Adenosine triphosphate + Propionyl-CoA + Hydrogen carbonate => S-Methylmalonyl-CoA + Adenosine diphosphate + Phosphate; enzyme: Propionyl-CoA carboxylase alpha chain, mitochondrial (Pcca), Propionyl-CoA carboxylase beta chain, mitochondrial (Pccb); EC 6.4.1.3; in Mitochondrion
14. S-Methylmalonyl-CoA => R-Methylmalonyl-CoA; enzyme: Methylmalonyl CoA epimerase (Mcee); EC 5.1.99.1; in Mitochondrion
15. R-Methylmalonyl-CoA => Succinyl-CoA; enzyme: Methylmalonyl-CoA mutase, mitochondrial (Mut); EC 5.4.99.2; in Mitochondrion
16. Succinyl-CoA + Acetoacetic acid => Acetoacetyl-CoA + Succinic acid; enzyme: Succinyl-CoA:3-ketoacid coenzyme A transferase 1, mitochondrial (Oxct1); EC 2.8.3.5; in Mitochondrion
17. Water + (S)-Methylmalonic acid semialdehyde + Oxygen => Methylmalonic acid + Hydrogen peroxide; enzyme: Aldehyde oxidase 1 (Aox1); in Mitochondrion
18. Methylmalonic acid => R-Methylmalonyl-CoA; in Mitochondrion
19. NAD + Water + (S)-Methylmalonic acid semialdehyde => Methylmalonic acid + NADH; enzyme: Aldehyde dehydrogenase, mitochondrial (Aldh2); EC 1.2.1.3; in Mitochondrion
20. 3-Methyl-2-oxovaleric acid + Thiamine pyrophosphate => Carbon dioxide + 2-Methyl-1-hydroxypropyl-ThPP; enzyme: 2-oxoisovalerate dehydrogenase (Bckdha, Bckdhb); EC 1.2.4.4; in Mitochondrion
21. 2-Methyl-1-hydroxypropyl-ThPP => S-(2-Methylpropionyl)-dihydrolipoamide-E; enzyme: 2-oxoisovalerate dehydrogenase subunit alpha, mitochondrial (Bckdha), 2-oxoisovalerate dehydrogenase subunit beta, mitochondrial (Bckdhb); EC 1.2.4.4; in Mitochondrial Matrix
22. Coenzyme A + S-(2-Methylpropionyl)-dihydrolipoamide-E => Isobutyryl-CoA + Dihydrolipoamide; enzyme: Dihydrolipoyllysine-residue acetyltransferase component of pyruvate dehydrogenase complex, mitochondrial (Dlat); EC 2.3.1.168; in Mitochondrion
23. Dihydrolipoamide [Mitochondrion] + NAD [Mitochondrion] => Lipoamide [Mitochondrion] + NADH [Mitochondrial Matrix] + Hydrogen Ion [Mitochondrion]; enzyme: Dihydrolipoyl dehydrogenase E3 (Dld) in Mitochondrial Matrix; EC 1.8.1.4
24. Lipoamide + 2-Methyl-1-hydroxypropyl-ThPP => Thiamine pyrophosphate + S-(2-Methylbutanoyl)-dihydrolipoamide; enzyme: 2-oxoisovalerate dehydrogenase subunit alpha, mitochondrial (Bckdha), 2-oxoisovalerate dehydrogenase subunit beta, mitochondrial (Bckdhb); EC 1.2.4.4; in Cytosol
25. Ketoleucine + Thiamine pyrophosphate => Carbon dioxide + 3-Methyl-1-hydroxybutyl-ThPP; enzyme: 2-oxoisovalerate dehydrogenase (Bckdha, Bckdhb); EC 1.2.4.4; in Mitochondrion
26. 3-Methyl-1-hydroxybutyl-ThPP + Lipoamide => S-(3-Methylbutanoyl)-dihydrolipoamide-E; enzyme: 2-oxoisovalerate dehydrogenase subunit alpha, mitochondrial (Bckdha), 2-oxoisovalerate dehydrogenase subunit beta, mitochondrial (Bckdhb); EC 1.2.4.4; in Mitochondrial Matrix
27. S-(3-Methylbutanoyl)-dihydrolipoamide-E + Coenzyme A => Isovaleryl-CoA + Dihydrolipoamide; enzyme: Dihydrolipoyllysine-residue acetyltransferase component of pyruvate dehydrogenase complex, mitochondrial (Dlat); EC 2.3.1.168; in Mitochondrion
28. electron-transfer flavoprotein + Isovaleryl-CoA => Reduced electron-transfer flavoprotein + 3-Methylcrotonyl-CoA; enzyme: Isovaleryl-CoA dehydrogenase, mitochondrial (Ivd); EC 1.3.8.4; in Mitochondrion
29. electron-transfer flavoprotein + Isovaleryl-CoA <=> Reduced electron-transfer flavoprotein + 3-Methylcrotonyl-CoA; enzyme: Medium-chain specific acyl-CoA dehydrogenase, mitochondrial (Acadm); EC 1.3.8.7; in Mitochondrion
30. 3-Methyl-1-hydroxybutyl-ThPP + 2-Methyl-1-hydroxypropyl-ThPP => Thiamine pyrophosphate; enzyme: 2-oxoisovalerate dehydrogenase subunit beta, mitochondrial (Bckdhb), 2-oxoisovalerate dehydrogenase subunit alpha, mitochondrial (Bckdha); EC 1.2.4.4; in Mitochondrial Matrix
31. α-Ketoisovaleric acid + Thiamine pyrophosphate => Carbon dioxide + 2-Methyl-1-hydroxypropyl-ThPP; enzyme: 2-oxoisovalerate dehydrogenase (Bckdha, Bckdhb); EC 1.2.4.4; in Cytosol
32. Coenzyme A + S-(2-Methylbutanoyl)-dihydrolipoamide => 2-Methylbutyryl-CoA + Dihydrolipoamide; enzyme: Dihydrolipoyllysine-residue acetyltransferase component of pyruvate dehydrogenase complex, mitochondrial (Dlat); EC 2.3.1.168; in Mitochondrion
33. 2-Methylbutyryl-CoA + electron-transfer flavoprotein <=> Tiglyl-CoA + Reduced electron-transfer flavoprotein; enzyme: Medium-chain specific acyl-CoA dehydrogenase, mitochondrial (Acadm); EC 1.3.8.7; in Mitochondrion
34. Water + Tiglyl-CoA => 2-Methyl-3-hydroxybutyryl-CoA; enzyme: Enoyl-CoA hydratase, mitochondrial (Echs1); EC 4.2.1.17; in Mitochondrion
35. NAD + 2-Methyl-3-hydroxybutyryl-CoA <=> 2-Methylacetoacetyl-CoA + NADH; enzyme: 3-hydroxyacyl-CoA dehydrogenase type-2 (Hsd17b10); in Mitochondrion
36. Coenzyme A + 2-Methylacetoacetyl-CoA => Propionyl-CoA + Acetyl-CoA; enzyme: 3-ketoacyl-CoA thiolase, mitochondrial (Acaa2); EC 2.3.1.16; in Mitochondrion
37. 2-Methylbutyryl-CoA + electron-transfer flavoprotein => Tiglyl-CoA + Reduced electron-transfer flavoprotein; enzyme: Short-chain specific acyl-CoA dehydrogenase, mitochondrial (Acads), Short/branched chain specific acyl-CoA dehydrogenase, mitochondrial (Acadsb); EC 1.3.8.1; in Mitochondrion
38. Lipoamide => S-(2-Methylpropionyl)-dihydrolipoamide-E; enzyme: 2-oxoisovalerate dehydrogenase subunit alpha, mitochondrial (Bckdha), 2-oxoisovalerate dehydrogenase subunit beta, mitochondrial (Bckdhb); EC 1.2.4.4; in Mitochondrial Matrix
39. Isobutyryl-CoA + electron-transfer flavoprotein => Reduced electron-transfer flavoprotein + Methacrylyl-CoA; enzyme: Short/branched chain specific acyl-CoA dehydrogenase, mitochondrial (Acadsb), Short-chain specific acyl-CoA dehydrogenase, mitochondrial (Acads); EC 1.3.8.1; in Mitochondrion
40. Water + Methacrylyl-CoA => (S)-3-Hydroxyisobutyryl-CoA; enzyme: Enoyl-CoA hydratase, mitochondrial (Echs1); EC 4.2.1.17; in Mitochondrion
41. Water + (S)-3-Hydroxyisobutyryl-CoA => Coenzyme A + (S)-3-Hydroxyisobutyric acid; enzyme: 3-hydroxyisobutyryl-CoA hydrolase, mitochondrial (Hibch); EC 3.1.2.4; in Mitochondrion
42. NAD + (S)-3-Hydroxyisobutyric acid => (S)-Methylmalonic acid semialdehyde + Hydrogen Ion + NADH; enzyme: 3-hydroxyisobutyrate dehydrogenase, mitochondrial (Hibadh), Enoyl-CoA hydratase, mitochondrial (Echs1); EC 1.1.1.31; in Mitochondrion
43. Isobutyryl-CoA + electron-transfer flavoprotein <=> Reduced electron-transfer flavoprotein + Methacrylyl-CoA; enzyme: Medium-chain specific acyl-CoA dehydrogenase, mitochondrial (Acadm); EC 1.3.8.7; in Mitochondrion

Linked pathways
Pyrimidine Metabolism (SMP0000046) via (S)-beta-Aminoisobutyric acid; Citric Acid Cycle (SMP0000057) via Acetyl-CoA, Succinyl-CoA; Propanoate Metabolism (SMP0000016) via Propionyl-CoA

References
PMID 10070612, PMID 15057822, PMID 1390893, PMID 7841205, PMID 2822716, PMID 16396499, PMID 22673903, PMID 15489334, PMID 9425122, PMID 8530459